Biosynthesis of unsaturated fatty acids - Denitrificimonas caeni
KEGG pathway dce01040
Organism: Denitrificimonas caeni (Prokaryotes > Bacteria > other Gammaproteobacteria > Denitrificimonas)
The steps and any description are KEGG's general ones. This genome's genes are matched to them by orthology.
Class: Metabolism > Lipid metabolism

Reactions
* Palmitoyl-CoA => Hexadecanoic acid. Palmitoyl-CoA + H2O <=> CoA + Hexadecanoic acid (R01274, EC 3.1.2.2, 3.1.2.20, 3.1.2.-). Catalysed by acyl-CoA thioesterase I: O6P33_07410; acyl-CoA thioesterase II: tesB (O6P33_12975).
